Pathway: Base excision repair - Winogradskyella sp. PG-2
KEGG pathway win03410
Organism: Winogradskyella sp. PG-2 (Prokaryotes > Bacteria > Bacteroidota > Winogradskyella)
Projected from a reference pathway through KEGG orthologs, so not all of it need apply to this organism.
Class: Genetic Information Processing > Replication and repair

[Genes]
  WPG_2990: endonuclease III [K10773; EC 3.2.2.-, 4.2.99.18]
  WPG_3059: uracil-DNA glycosylase, family 1 [K03648; EC 3.2.2.27]
  WPG_1608: A/G-specific adenine glycosylase [K03575; EC 3.2.2.31]
  WPG_1651: DNA-3-methyladenine glycosylase [K01246; EC 3.2.2.20]
  WPG_1613: exodeoxyribonuclease III [K01142; EC 3.1.11.2]
  WPG_0945: DNA polymerase I [K02335; EC 2.7.7.7]
  WPG_1231: single-stranded-DNA-specific exonuclease RecJ [K07462; EC 3.1.-.-]
  WPG_3517: DNA ligase [K01972; EC 6.5.1.2]
